Clusters of the STRING functional association network
Organism: Streptomyces xanthophaeus

Mixed, incl. ABC-2 family transporter protein, and Histidine kinase: GCA_000725805_02369, GCA_000725805_02370, GCA_000725805_02371, GCA_000725805_02372, GCA_000725805_02373
Mixed, incl. Acetyltransferase (GNAT) domain, and Histidine kinase: GCA_000725805_05266, GCA_000725805_05267, GCA_000725805_05268, GCA_000725805_05269, GCA_000725805_05270
Mixed, incl. IclR helix-turn-helix domain, and Histidine kinase: GCA_000725805_03913, GCA_000725805_03914, GCA_000725805_03915, GCA_000725805_03916, GCA_000725805_03917, GCA_000725805_03918
NlpA lipoprotein, and Methionine transport: GCA_000725805_02391, GCA_000725805_02392, GCA_000725805_02393, GCA_000725805_04961, GCA_000725805_04962, GCA_000725805_04963
Mixed, incl. FtsX-like permease family, and Transcriptional regulator PadR-like family: GCA_000725805_00375, GCA_000725805_01040, GCA_000725805_01041, GCA_000725805_01960, GCA_000725805_01961, GCA_000725805_01983, GCA_000725805_01984, GCA_000725805_02258, GCA_000725805_02259, GCA_000725805_02260, GCA_000725805_02261, GCA_000725805_02340, GCA_000725805_02341, GCA_000725805_03180, GCA_000725805_03181, GCA_000725805_03182, GCA_000725805_03183, GCA_000725805_05167, GCA_000725805_05168, GCA_000725805_05169, GCA_000725805_05170, GCA_000725805_05378, GCA_000725805_05655, GCA_000725805_05656, GCA_000725805_05657, GCA_000725805_05658, GCA_000725805_06789
Mixed, incl. FtsX-like permease family, and Putative peptidoglycan binding domain: GCA_000725805_00375, GCA_000725805_01040, GCA_000725805_01041, GCA_000725805_01960, GCA_000725805_01961, GCA_000725805_01983, GCA_000725805_01984, GCA_000725805_02258, GCA_000725805_02259, GCA_000725805_02260, GCA_000725805_02261, GCA_000725805_02340, GCA_000725805_02341, GCA_000725805_05167, GCA_000725805_05168, GCA_000725805_05169, GCA_000725805_05170, GCA_000725805_05378, GCA_000725805_06789
FtsX-like permease family, and ATPases associated with a variety of cellular activities: GCA_000725805_01040, GCA_000725805_01041, GCA_000725805_01960, GCA_000725805_01961, GCA_000725805_01983, GCA_000725805_01984, GCA_000725805_02340, GCA_000725805_02341, GCA_000725805_05167, GCA_000725805_05168, GCA_000725805_05169, GCA_000725805_05170, GCA_000725805_06789
FtsX-like permease family, and ATPases associated with a variety of cellular activities: GCA_000725805_01040, GCA_000725805_01041, GCA_000725805_01960, GCA_000725805_01983, GCA_000725805_06789
Mixed, incl. MacB-like periplasmic core domain, and Putative peptidoglycan binding domain: GCA_000725805_00375, GCA_000725805_02258, GCA_000725805_02259, GCA_000725805_02260, GCA_000725805_02261, GCA_000725805_05378
Mostly uncharacterized, incl. Haloacid dehalogenase-like hydrolase, and Inositol 2-dehydrogenase activity: GCA_000725805_01227, GCA_000725805_01228, GCA_000725805_01229, GCA_000725805_01231, GCA_000725805_01232, GCA_000725805_01233, GCA_000725805_01234, GCA_000725805_01235, GCA_000725805_01236, GCA_000725805_01237, GCA_000725805_01238, GCA_000725805_01239, GCA_000725805_01240
Mixed, incl. Putrescine transport, and Bacterial extracellular solute-binding protein: GCA_000725805_01231, GCA_000725805_01232, GCA_000725805_01233, GCA_000725805_01234, GCA_000725805_01235, GCA_000725805_01236
Mixed, incl. Bacterial extracellular solute-binding protein, and ABC-type maltose transporter activity: GCA_000725805_00442, GCA_000725805_00443, GCA_000725805_00444, GCA_000725805_01186, GCA_000725805_01187, GCA_000725805_01188, GCA_000725805_01189, GCA_000725805_01190, GCA_000725805_01191, GCA_000725805_01383, GCA_000725805_02512, GCA_000725805_02513, GCA_000725805_02514, GCA_000725805_02515, GCA_000725805_02516, GCA_000725805_02517, GCA_000725805_02724, GCA_000725805_02725, GCA_000725805_02726, GCA_000725805_03055, GCA_000725805_04056, GCA_000725805_04057, GCA_000725805_04058, GCA_000725805_04416, GCA_000725805_04417, GCA_000725805_04418, GCA_000725805_04789, GCA_000725805_04790, GCA_000725805_04791, GCA_000725805_05133, GCA_000725805_05134, GCA_000725805_05135, GCA_000725805_05136, GCA_000725805_05137, GCA_000725805_05138, GCA_000725805_05671, GCA_000725805_05942, GCA_000725805_05943, GCA_000725805_05944, GCA_000725805_06336, GCA_000725805_06377, GCA_000725805_06610, GCA_000725805_06611, GCA_000725805_06612, GCA_000725805_06844, GCA_000725805_06845, GCA_000725805_06846, GCA_000725805_06847, GCA_000725805_06977, GCA_000725805_06978, GCA_000725805_06979, GCA_000725805_06980, GCA_000725805_06981, GCA_000725805_06982
Mixed, incl. Bacterial extracellular solute-binding protein, and ABC-type maltose transporter activity: GCA_000725805_00442, GCA_000725805_00443, GCA_000725805_00444, GCA_000725805_01186, GCA_000725805_01187, GCA_000725805_01188, GCA_000725805_01189, GCA_000725805_01190, GCA_000725805_01191, GCA_000725805_01383, GCA_000725805_02512, GCA_000725805_02513, GCA_000725805_02514, GCA_000725805_02515, GCA_000725805_02516, GCA_000725805_02517, GCA_000725805_02724, GCA_000725805_02725, GCA_000725805_02726, GCA_000725805_03055, GCA_000725805_04056, GCA_000725805_04057, GCA_000725805_04058, GCA_000725805_04416, GCA_000725805_04417, GCA_000725805_04418, GCA_000725805_04789, GCA_000725805_04790, GCA_000725805_04791, GCA_000725805_05133, GCA_000725805_05134, GCA_000725805_05135, GCA_000725805_05136, GCA_000725805_05137, GCA_000725805_05138, GCA_000725805_05671, GCA_000725805_05942, GCA_000725805_05943, GCA_000725805_05944, GCA_000725805_06336, GCA_000725805_06377, GCA_000725805_06610, GCA_000725805_06611, GCA_000725805_06612, GCA_000725805_06844, GCA_000725805_06845, GCA_000725805_06846, GCA_000725805_06847
Mixed, incl. Bacterial extracellular solute-binding protein, and ABC-type maltose transporter activity: GCA_000725805_00442, GCA_000725805_00443, GCA_000725805_00444, GCA_000725805_01186, GCA_000725805_01187, GCA_000725805_01188, GCA_000725805_01189, GCA_000725805_01190, GCA_000725805_01191, GCA_000725805_01383, GCA_000725805_02724, GCA_000725805_02725, GCA_000725805_02726, GCA_000725805_03055, GCA_000725805_04056, GCA_000725805_04057, GCA_000725805_04058, GCA_000725805_04416, GCA_000725805_04417, GCA_000725805_04418, GCA_000725805_04789, GCA_000725805_04790, GCA_000725805_04791, GCA_000725805_05133, GCA_000725805_05134, GCA_000725805_05135, GCA_000725805_05136, GCA_000725805_05137, GCA_000725805_05138, GCA_000725805_05671, GCA_000725805_05942, GCA_000725805_05943, GCA_000725805_05944, GCA_000725805_06336, GCA_000725805_06377, GCA_000725805_06610, GCA_000725805_06611, GCA_000725805_06612, GCA_000725805_06844, GCA_000725805_06845, GCA_000725805_06846, GCA_000725805_06847
Mixed, incl. Bacterial extracellular solute-binding protein, and ABC-type maltose transporter activity: GCA_000725805_00442, GCA_000725805_00443, GCA_000725805_00444, GCA_000725805_01383, GCA_000725805_02724, GCA_000725805_02725, GCA_000725805_02726, GCA_000725805_03055, GCA_000725805_04056, GCA_000725805_04057, GCA_000725805_04058, GCA_000725805_04416, GCA_000725805_04417, GCA_000725805_04418, GCA_000725805_04789, GCA_000725805_04790, GCA_000725805_04791, GCA_000725805_05133, GCA_000725805_05134, GCA_000725805_05135, GCA_000725805_05136, GCA_000725805_05137, GCA_000725805_05138, GCA_000725805_05671, GCA_000725805_05942, GCA_000725805_05943, GCA_000725805_05944, GCA_000725805_06336, GCA_000725805_06377, GCA_000725805_06610, GCA_000725805_06611, GCA_000725805_06612, GCA_000725805_06844, GCA_000725805_06845, GCA_000725805_06846, GCA_000725805_06847
Bacterial extracellular solute-binding protein, and ABC-type maltose transporter activity: GCA_000725805_00442, GCA_000725805_00443, GCA_000725805_00444, GCA_000725805_01383, GCA_000725805_02724, GCA_000725805_02725, GCA_000725805_02726, GCA_000725805_03055, GCA_000725805_04056, GCA_000725805_04057, GCA_000725805_04058, GCA_000725805_04416, GCA_000725805_04417, GCA_000725805_04418, GCA_000725805_04789, GCA_000725805_04790, GCA_000725805_04791, GCA_000725805_05671, GCA_000725805_05942, GCA_000725805_05943, GCA_000725805_05944, GCA_000725805_06336, GCA_000725805_06377, GCA_000725805_06610, GCA_000725805_06611, GCA_000725805_06612, GCA_000725805_06844, GCA_000725805_06845, GCA_000725805_06846, GCA_000725805_06847
Bacterial extracellular solute-binding protein, and ABC-type maltose transporter activity: GCA_000725805_00442, GCA_000725805_00443, GCA_000725805_00444, GCA_000725805_01383, GCA_000725805_02724, GCA_000725805_02725, GCA_000725805_02726, GCA_000725805_04056, GCA_000725805_04057, GCA_000725805_04058, GCA_000725805_04416, GCA_000725805_04417, GCA_000725805_04418, GCA_000725805_04789, GCA_000725805_04790, GCA_000725805_04791, GCA_000725805_05671, GCA_000725805_05942, GCA_000725805_05943, GCA_000725805_05944, GCA_000725805_06336, GCA_000725805_06377, GCA_000725805_06610, GCA_000725805_06611, GCA_000725805_06612
Bacterial extracellular solute-binding protein, and ABC-type maltose transporter activity: GCA_000725805_00442, GCA_000725805_00443, GCA_000725805_00444, GCA_000725805_04056, GCA_000725805_04057, GCA_000725805_04058, GCA_000725805_04416, GCA_000725805_04417, GCA_000725805_04418, GCA_000725805_04789, GCA_000725805_04790, GCA_000725805_04791, GCA_000725805_05671, GCA_000725805_05942, GCA_000725805_05943, GCA_000725805_05944, GCA_000725805_06336, GCA_000725805_06610, GCA_000725805_06611, GCA_000725805_06612
Bacterial extracellular solute-binding protein, and ABC-type maltose transporter activity: GCA_000725805_00442, GCA_000725805_00443, GCA_000725805_00444, GCA_000725805_04056, GCA_000725805_04057, GCA_000725805_04058, GCA_000725805_04789, GCA_000725805_04790, GCA_000725805_04791, GCA_000725805_05671, GCA_000725805_05942, GCA_000725805_05943, GCA_000725805_05944, GCA_000725805_06336
Mixed, incl. ABC-type maltose transporter activity, and Bacterial extracellular solute-binding protein: GCA_000725805_04056, GCA_000725805_04057, GCA_000725805_04058, GCA_000725805_05942, GCA_000725805_05943, GCA_000725805_05944, GCA_000725805_06336
ABC-type maltose transporter activity, and Bacterial extracellular solute-binding protein: GCA_000725805_04416, GCA_000725805_04417, GCA_000725805_04418, GCA_000725805_06610, GCA_000725805_06611, GCA_000725805_06612
Mixed, incl. Glycosyl hydrolase family 1, and Bacterial extracellular solute-binding protein: GCA_000725805_05133, GCA_000725805_05134, GCA_000725805_05135, GCA_000725805_05136, GCA_000725805_05137
Mixed, incl. Glycosyl hydrolase family 1, and ABC-type maltose transporter activity: GCA_000725805_01187, GCA_000725805_01188, GCA_000725805_01189, GCA_000725805_01190, GCA_000725805_01191
Mixed, incl. ThiJ/PfpI family-like, and Catalase-related immune-responsive: GCA_000725805_00610, GCA_000725805_03702, GCA_000725805_03703, GCA_000725805_03704, GCA_000725805_05650, GCA_000725805_06062
Mixed, incl. Vacuole, and Type I phosphodiesterase / nucleotide pyrophosphatase: GCA_000725805_02512, GCA_000725805_02513, GCA_000725805_02514, GCA_000725805_02515, GCA_000725805_02516, GCA_000725805_02517
Mixed, incl. Bacterial extracellular solute-binding protein, and Phosphotransferase enzyme family: GCA_000725805_06977, GCA_000725805_06978, GCA_000725805_06979, GCA_000725805_06980, GCA_000725805_06982
Mostly uncharacterized, incl. Family 4 glycosyl hydrolase, and Mechanosensitive ion channel: GCA_000725805_01090, GCA_000725805_01091, GCA_000725805_01092, GCA_000725805_01093, GCA_000725805_01094, GCA_000725805_01095, GCA_000725805_01096, GCA_000725805_01097, GCA_000725805_01098, GCA_000725805_01099, GCA_000725805_01100, GCA_000725805_01103, GCA_000725805_01104
Mixed, incl. Family 4 glycosyl hydrolase, and ABC-type maltose transporter activity: GCA_000725805_01093, GCA_000725805_01094, GCA_000725805_01095, GCA_000725805_01096, GCA_000725805_01097
Mixed, incl. Translation initiation factor activity, and Forkhead associated domain: GCA_000725805_01098, GCA_000725805_01099, GCA_000725805_01100, GCA_000725805_01103, GCA_000725805_01104
Mixed, incl. Periplasmic binding protein-like domain, and Periplasmic binding protein domain: GCA_000725805_00773, GCA_000725805_00774, GCA_000725805_00775, GCA_000725805_00776, GCA_000725805_01139, GCA_000725805_01140, GCA_000725805_01141, GCA_000725805_01142, GCA_000725805_01143, GCA_000725805_01144, GCA_000725805_02394, GCA_000725805_02519, GCA_000725805_02637, GCA_000725805_02702, GCA_000725805_02712, GCA_000725805_02713, GCA_000725805_02714, GCA_000725805_03043, GCA_000725805_03293, GCA_000725805_03295, GCA_000725805_03646, GCA_000725805_04249, GCA_000725805_04420, GCA_000725805_05132, GCA_000725805_06616, GCA_000725805_06617, GCA_000725805_06618, GCA_000725805_06777, GCA_000725805_07073, GCA_000725805_07713, GCA_000725805_07714, GCA_000725805_07715
Mixed, incl. Periplasmic binding protein domain, and Inositol catabolic process: GCA_000725805_00773, GCA_000725805_00774, GCA_000725805_00775, GCA_000725805_00776, GCA_000725805_01139, GCA_000725805_01140, GCA_000725805_01141, GCA_000725805_01142, GCA_000725805_01143, GCA_000725805_01144, GCA_000725805_02712, GCA_000725805_02713, GCA_000725805_02714, GCA_000725805_04249, GCA_000725805_06616, GCA_000725805_06617, GCA_000725805_06618, GCA_000725805_07713, GCA_000725805_07714, GCA_000725805_07715
Pentose transmembrane transport, and Branched-chain amino acid transport system / permease component: GCA_000725805_02712, GCA_000725805_02713, GCA_000725805_02714, GCA_000725805_06616, GCA_000725805_06617, GCA_000725805_06618
Mixed, incl. Inositol catabolic process, and Xylose isomerase-like TIM barrel: GCA_000725805_00773, GCA_000725805_00774, GCA_000725805_00775, GCA_000725805_00776, GCA_000725805_01139, GCA_000725805_01140, GCA_000725805_01141, GCA_000725805_01142, GCA_000725805_01143, GCA_000725805_01144
Inositol catabolic process, and Xylose isomerase-like TIM barrel: GCA_000725805_01139, GCA_000725805_01140, GCA_000725805_01141, GCA_000725805_01142, GCA_000725805_01143
Periplasmic binding protein-like domain: GCA_000725805_02394, GCA_000725805_02519, GCA_000725805_02637, GCA_000725805_02702, GCA_000725805_03043, GCA_000725805_03293, GCA_000725805_03295, GCA_000725805_03646, GCA_000725805_04420, GCA_000725805_05132, GCA_000725805_06777, GCA_000725805_07073
Periplasmic binding protein-like domain: GCA_000725805_02394, GCA_000725805_02519, GCA_000725805_03043, GCA_000725805_04420, GCA_000725805_05132, GCA_000725805_06777
Mostly uncharacterized, incl. ABC-2 type transporter, and Ectoine catabolic process: GCA_000725805_00308, GCA_000725805_00309, GCA_000725805_00310, GCA_000725805_00311, GCA_000725805_00312, GCA_000725805_00313, GCA_000725805_00314, GCA_000725805_00315, GCA_000725805_00667, GCA_000725805_00668, GCA_000725805_00669, GCA_000725805_00670, GCA_000725805_00671, GCA_000725805_00672, GCA_000725805_00675, GCA_000725805_00676, GCA_000725805_00678, GCA_000725805_00679, GCA_000725805_04850
Mostly uncharacterized, incl. Ectoine catabolic process, and Malate dehydrogenase activity: GCA_000725805_00667, GCA_000725805_00668, GCA_000725805_00669, GCA_000725805_00670, GCA_000725805_00671, GCA_000725805_00672, GCA_000725805_00675, GCA_000725805_00676, GCA_000725805_00678, GCA_000725805_00679, GCA_000725805_04850
Mixed, incl. ubiE/COQ5 methyltransferase family, and ABC-2 type transporter: GCA_000725805_00667, GCA_000725805_00668, GCA_000725805_00669, GCA_000725805_00670, GCA_000725805_00671
Berberine and berberine like , and Bacterial regulatory protein, Fis family: GCA_000725805_03019, GCA_000725805_03798, GCA_000725805_04457, GCA_000725805_05893, GCA_000725805_05894, GCA_000725805_07774
